Lipid metabolism > glycerolipid biosynthesis > diacylglycerol > phosphatidate phosphatase (LPP-beta)
Oryza alta, MapMan bin assignment (PLAZA 5.0)

Identifier: 5.2.2.2
Parent bin: Lipid metabolism > glycerolipid biosynthesis > diacylglycerol

Genes assigned to this bin (2):
- GWHGAZTO019922
- GWHGAZTO071583
